# Fatty acid degradation - Thermobaculum terrenum
KEGG pathway ttr00071
Organism: Thermobaculum terrenum (Prokaryotes > Bacteria > Chloroflexota > Thermobaculum)
The steps and any description are KEGG's general ones. This genome's genes are matched to them by orthology.
Class: Metabolism > Lipid metabolism

## Reactions
- 3-Oxohexanoyl-CoA <=> Butanoyl-CoA + Acetyl-CoA. Acetyl-CoA + Butanoyl-CoA <=> CoA + 3-Oxohexanoyl-CoA (R01177, EC 2.3.1.9). Catalysed by acetyl-CoA C-acetyltransferase: Tter_0363.
- Acetoacetyl-CoA <=> Acetyl-CoA. 2 Acetyl-CoA <=> CoA + Acetoacetyl-CoA (R00238, EC 2.3.1.9). Catalysed by acetyl-CoA C-acetyltransferase: Tter_0363.
- Primary alcohol <=> Aldehyde. Primary alcohol + NAD+ <=> Aldehyde + NADH + H+ (R00623, EC 1.1.1.1). Catalysed by alcohol dehydrogenase, propanol-preferring: Tter_0303.
- Oxidized rubredoxin => Reduced rubredoxin. 2 Reduced rubredoxin + NAD+ + H+ <=> 2 Oxidized rubredoxin + NADH (R02000, EC 1.18.1.3). Catalysed by 3-phenylpropionate/trans-cinnamate dioxygenase ferredoxin reductase component: Tter_1295.
